Tetrahydrofolate interconversion in Leptospira fluminis

Class: One-carbon metabolism. Proteins placed by automatic annotation (unreviewed entries).

Member: glycine hydroxymethyltransferase (EC 2.1.2.1). Genes: glyA (EHO61_15720, A0A4R9GKW0)
  (6R)-5,10-methylene-5,6,7,8-tetrahydrofolate + glycine + H2O = (6S)-5,6,7,8-tetrahydrofolate + L-serine [RHEA:15481]
Member: methylenetetrahydrofolate reductase (NADH) (EC 1.5.1.54); methylenetetrahydrofolate reductase [NAD(P)H] (EC 1.5.1.20). Genes: metF (EHO61_06705, A0A4R9GRK2)
  (6S)-5-methyl-5,6,7,8-tetrahydrofolate + NAD(+) = (6R)-5,10-methylene-5,6,7,8-tetrahydrofolate + NADH + H(+) [RHEA:19821]
Member: methenyltetrahydrofolate cyclohydrolase (EC 3.5.4.9); methylenetetrahydrofolate dehydrogenase (NADP(+)) (EC 1.5.1.5). Genes: folD (EHO61_07080, A0A4V3JEL0)
  (6R)-5,10-methenyltetrahydrofolate + H2O = (6R)-10-formyltetrahydrofolate + H(+) [RHEA:23700]
  (6R)-5,10-methylene-5,6,7,8-tetrahydrofolate + NADP(+) = (6R)-5,10-methenyltetrahydrofolate + NADPH [RHEA:22812]
